Organism: Pontixanthobacter rizhaonensis. Proteins placed by automatic annotation (unreviewed entries).

Member: ribonucleoside-diphosphate reductase (EC 1.17.4.1). Genes: HKD42_09880 (A0A848QNA6), HKD42_09900 (A0A848QNX2)
  a 2'-deoxyribonucleoside 5'-diphosphate + [thioredoxin]-disulfide + H2O = a ribonucleoside 5'-diphosphate + [thioredoxin]-dithiol [RHEA:23252]

Pathway: DNA replication (genetic information processing) in Pontixanthobacter rizhaonensis.
